Molybdopterin biosynthesis in Sphingomonas alpina

Class: Cofactor biosynthesis. Proteins placed by automatic annotation (unreviewed entries).

Member: molybdopterin synthase (EC 2.8.1.12). Genes: H3Z74_03870 (A0A7H0LL27)
  2 [molybdopterin-synthase sulfur-carrier protein]-C-terminal-Gly-aminoethanethioate + cyclic pyranopterin phosphate + H2O = molybdopterin + 2 [molybdopterin-synthase sulfur-carrier protein]-C-terminal Gly-Gly + 2 H(+) [RHEA:26333]
Member: molybdopterin molybdotransferase (EC 2.10.1.1). Genes: H3Z74_17855 (A0A7H0LFZ2), H3Z74_10620 (A0A7H0LPD8), H3Z74_17860 (A0A7H0LRC3)
  adenylyl-molybdopterin + molybdate = Mo-molybdopterin + AMP + H(+) [RHEA:35047]
Member: GTP 3',8-cyclase (EC 4.1.99.22). Genes: moaA (H3Z74_08030, A0A7H0LN37)
  GTP + AH2 + S-adenosyl-L-methionine = (8S)-3',8-cyclo-7,8-dihydroguanosine 5'-triphosphate + 5'-deoxyadenosine + L-methionine + A + H(+) [RHEA:49576]
Member: cyclic pyranopterin monophosphate synthase (EC 4.6.1.17). Genes: moaC (H3Z74_10610, A0A7H0LPD6)
  (8S)-3',8-cyclo-7,8-dihydroguanosine 5'-triphosphate = cyclic pyranopterin phosphate + diphosphate [RHEA:49580]
Other members. Genes: moaB (H3Z74_08715, A0A7H0LNG1)
